Organism: Pelolinea submarina MO-CFX1, genome GCF_003966975.1 (Chloroflexota); 21 of 21 orthologous groups of one pathway present.

- RpsA, Ribosomal protein S1 (COG0539): Pelsub_RS00305 (WP_116225084.1, 447 aa), Pelsub_RS07300 (WP_116224382.1, 317 aa), Pelsub_RS07975 (WP_267896279.1, 245 aa)
- RpsB, Ribosomal protein S2 (COG0052): Pelsub_RS00400 (WP_116225103.1, 306 aa)
- RpsC, Ribosomal protein S3 (COG0092): Pelsub_RS12805 (WP_116223352.1, 225 aa)
- RpsD, Ribosomal protein S4 or related protein (COG0522): Pelsub_RS12425 (WP_116223425.1, 200 aa), Pelsub_RS12710 (WP_116223371.1, 212 aa)
- RpsE, Ribosomal protein S5 (COG0098): Pelsub_RS12750 (WP_198418434.1, 173 aa)
- RpsF, Ribosomal protein S6 (COG0360): Pelsub_RS08465 (WP_116224165.1, 93 aa)
- RpsG, Ribosomal protein S7 (COG0049): Pelsub_RS12855 (WP_116225443.1, 155 aa)
- RpsH, Ribosomal protein S8 (COG0096): Pelsub_RS12765 (WP_116223360.1, 137 aa)
- RpsI, Ribosomal protein S9 (COG0103): Pelsub_RS12685 (WP_116223376.1, 131 aa)
- RpsJ, Ribosomal protein S10 (COG0051): Pelsub_RS12840 (WP_116223345.1, 102 aa)
- RpsK, Ribosomal protein S11 (COG0100): Pelsub_RS12715 (WP_116223370.1, 134 aa)
- RpsL, Ribosomal protein S12 (COG0048): Pelsub_RS12860 (WP_116225444.1, 138 aa)
- RpsM, Ribosomal protein S13 (COG0099): Pelsub_RS12720 (WP_116223369.1, 129 aa)
- RpsN, Ribosomal protein S14 (COG0199): Pelsub_RS12770 (WP_116223359.1, 60 aa)
- RpsO, Ribosomal protein S15P/S13E (COG0184): Pelsub_RS12660 (WP_116223381.1, 90 aa)
- RpsP, Ribosomal protein S16 (COG0228): Pelsub_RS08055 (WP_116224239.1, 114 aa)
- RpsQ, Ribosomal protein S17 (COG0186): Pelsub_RS12790 (WP_116223355.1, 93 aa)
- RpsR, Ribosomal protein S18 (COG0238): Pelsub_RS08460 (WP_116224166.1, 95 aa)
- RpsS, Ribosomal protein S19 (COG0185): Pelsub_RS12815 (WP_116223350.1, 93 aa)
- RpsT, Ribosomal protein S20 (COG0268): Pelsub_RS07640 (WP_116224316.1, 87 aa)
- RpsU, Ribosomal protein S21 (COG0828): Pelsub_RS03520 (WP_116226012.1, 66 aa)

Pathway or system: Ribosome 30S subunit.
